Phospholipid biosynthesis I

Organism: Prunus persica
Source: Plant Reactome R-PPE-1119402; GO: phospholipid biosynthetic process (GO:0008654)

Inferred computationally, by protein orthology, from the curated rice pathway; names of forms and residue numbers follow that pathway's proteins.

Parent pathway: Fatty acid and lipid metabolism

Steps, following the curated links (steps without a link are placed after those that make their inputs):

(1) G3P from DHAP
Inputs: DHAP + H+ + NAD(P)H
Outputs: G3P + NAD(P)+
Takes place in: cytosol
Where:
  DHAP = glycerone phosphate(2-)
  G3P = sn-glycerol 3-phosphate(2-)

(2) Synthesis of 1-acyl-sn-glycerol-3-phosphate
Inputs: G3P + acyl-CoA
Outputs: 1-acyl LPA + CoA-SH
Takes place in: cytosol
Catalyst: LOC18768434 [endoplasmic reticulum membrane], glycerol-3-phosphate O-acyltransferase activity (EC 2.3.1.15)
Where:
  1-acyl LPA = 1-acyl-sn-glycerol 3-phosphate
  CoA-SH = coenzyme A(4-)

(3) Synthesis of phosphatidic acid
Inputs: 1-acyl LPA + acyl-CoA
Outputs: PA + CoA-SH
Takes place in: cytosol
Catalyst: Homologues of 1-acylglycerol-3-phosphate acyltransferase [endoplasmic reticulum membrane], 1-acylglycerol-3-phosphate O-acyltransferase activity (EC 2.3.1.51)
Where:
  PA = phosphatidate(2-)
  Homologues of 1-acylglycerol-3-phosphate acyltransferase = any of LOC18779661, LOC18770800, LOC18780476
Leads to: step 4

(4) CDP-DAG synthesis
Inputs: CTP [cytosol] + PA [cytosol]
Outputs: CDP-DAG [endoplasmic reticulum membrane] + PPi [cytosol]
Catalyst: LOC18780799 [endoplasmic reticulum membrane], phosphatidate cytidylyltransferase activity (EC 2.7.7.41)
Where:
  CDP-DAG = CDP-diacylglycerol(2-)
Leads to: step 5
Leads on, in another pathway, to: CDP-diacylglycerol+glycerol-3-phosphate-->phosphatidylglycerol phosphate+CMP (in Cardiolipin biosynthesis)

(5) Synthesis of phosphatidylserine
Inputs: L-Ser [cytosol] + CDP-DAG [endoplasmic reticulum membrane]
Outputs: CMP [cytosol] + PS [endoplasmic reticulum membrane]
Catalyst: LOC18791823 [endoplasmic reticulum membrane], CDP-diacylglycerol-serine O-phosphatidyltransferase activity (EC 2.7.8.8)
Where:
  L-Ser = L-serine zwitterion
  CMP = cytidine 5'-monophosphate(2-)
  PS = 3-sn-phosphatidyl-L-serine

(6) Decarboxylation of phosphatidylserine
Inputs: PS [mitochondrial inner membrane]
Outputs: PE [mitochondrial inner membrane] + CO2 [mitochondrial matrix]
Catalyst: Phosphatidylserine decarboxylase [mitochondrial inner membrane], phosphatidylserine decarboxylase activity (EC 4.1.1.65)
Where:
  PE = phosphatidylethanolamine zwitterion
  Phosphatidylserine decarboxylase = any of LOC18778030, LOC18788213

(7) Synthesis of 1-acyl-sn-glycerol-3-phosphate
Inputs: acyl-CoA [chloroplast stroma] + G3P [chloroplast stroma]
Outputs: 1-acyl-sn-glycerol-3-phosphate [chloroplast envelope] + CoA-SH [chloroplast stroma]
Catalyst: LOC18777342 [chloroplast stroma], glycerol-3-phosphate O-acyltransferase activity (EC 2.3.1.15)

(8) Synthesis of phosphatidic acid
Inputs: 1-acyl-sn-glycerol-3-phosphate [chloroplast envelope] + acyl-CoA [chloroplast stroma]
Outputs: PA [chloroplast envelope] + CoA-SH [chloroplast stroma]
Catalyst: 1-acylglycerol-3-phosphate O-acyltransferase [chloroplast envelope], 1-acylglycerol-3-phosphate O-acyltransferase activity (EC 2.3.1.51)
Where:
  1-acylglycerol-3-phosphate O-acyltransferase = any of LOC18771275, Homologues of 1-acylglycerol-3-phosphate acyltransferase

(9) DHAP from G3P
Inputs: G3P + NAD(P)+
Outputs: DHAP + H+ + NAD(P)H
Takes place in: cytosol
Catalyst: Glycerol-3-phosphate dehydrogenase, glycerol-3-phosphate dehydrogenase [NAD(P)+] activity (EC 1.1.1.94)
Where:
  Glycerol-3-phosphate dehydrogenase = any of LOC18782251, Homologues of Glycerol-3-phosphate dehydrogenase
  Homologues of Glycerol-3-phosphate dehydrogenase = any of LOC18771706, LOC18785847

Participating genes (15): LOC18766882, LOC18768434, LOC18770800, LOC18771275, LOC18771706, LOC18777342, LOC18778030, LOC18779661, LOC18780476, LOC18780799, LOC18782251, LOC18785847, LOC18788213, LOC18790154, LOC18791823